Pathway: Carbon fixation in photosynthetic organisms - Porphyromonas somerae
KEGG pathway psoe00710
Organism: Porphyromonas somerae (Prokaryotes > Bacteria > Bacteroidota > Porphyromonas)
Genes are placed on KEGG's reference pathway by orthology. The organism may not use every step.
Class: Metabolism > Energy metabolism

## CAM (Crassulacean acid metabolism), light (module M00169, complete in this genome)
1. (S)-Malate <=> Pyruvate + CO2. (S)-Malate + NADP+ <=> Pyruvate + CO2 + NADPH + H+ (R00216, EC 1.1.1.40). Catalysed by malate dehydrogenase (oxaloacetate-decarboxylating)(NADP+): CE91St14_18410.
2. Pyruvate => Phosphoenolpyruvate. ATP + Pyruvate + Orthophosphate <=> AMP + Phosphoenolpyruvate + Diphosphate (R00206, EC 2.7.9.1). Catalysed by pyruvate, orthophosphate dikinase: CE91St14_17380.

## Reductive pentose phosphate cycle (Calvin cycle) (module M00165, partly present)
1. CO2 + D-Ribulose 1,5-bisphosphate => 3-Phospho-D-glycerate. Reaction R00024. No gene is listed for this step.
2. 3-Phospho-D-glycerate => 3-Phospho-D-glyceroyl phosphate. ATP + 3-Phospho-D-glycerate <=> ADP + 3-Phospho-D-glyceroyl phosphate (R01512, EC 2.7.2.3). Catalysed by phosphoglycerate kinase: pgk (CE91St14_22180).
3. 3-Phospho-D-glyceroyl phosphate => D-Glyceraldehyde 3-phosphate. D-Glyceraldehyde 3-phosphate + Orthophosphate + NAD+ <=> 3-Phospho-D-glyceroyl phosphate + NADH + H+ (R01061, EC 1.2.1.12). Catalysed by glyceraldehyde 3-phosphate dehydrogenase (phosphorylating): CE91St14_01790.
4. D-Glyceraldehyde 3-phosphate <=> Glycerone phosphate (R01015, EC 5.3.1.1). Catalysed by triosephosphate isomerase (TIM): tpiA (CE91St14_07240).
5. D-Glyceraldehyde 3-phosphate + Glycerone phosphate => D-Fructose 1,6-bisphosphate. D-Fructose 1,6-bisphosphate <=> Glycerone phosphate + D-Glyceraldehyde 3-phosphate (R01068, EC 4.1.2.13). Catalysed by fructose-bisphosphate aldolase, class II: CE91St14_21860.
6. D-Fructose 1,6-bisphosphate => D-Fructose 6-phosphate. Reaction R00762. No gene is listed for this step.
7. D-Fructose 6-phosphate + D-Glyceraldehyde 3-phosphate <=> D-Erythrose 4-phosphate + D-Xylulose 5-phosphate (R01067, EC 2.2.1.1). Catalysed by transketolase: CE91St14_13310.
8. D-Erythrose 4-phosphate + Glycerone phosphate => Sedoheptulose 1,7-bisphosphate. Sedoheptulose 1,7-bisphosphate <=> Glycerone phosphate + D-Erythrose 4-phosphate (R01829, EC 4.1.2.13). Catalysed by fructose-bisphosphate aldolase, class II: CE91St14_21860.
9. From the product of step 7: D-Erythrose 4-phosphate + D-Fructose 6-phosphate => Sedoheptulose 7-phosphate + D-Glyceraldehyde 3-phosphate. Reaction R08575. No gene is listed for this step.
10. From the product of step 8: Sedoheptulose 1,7-bisphosphate => Sedoheptulose 7-phosphate. Reaction R01845. No gene is listed for this step.
11. Sedoheptulose 7-phosphate + D-Glyceraldehyde 3-phosphate <=> D-Ribose 5-phosphate + D-Xylulose 5-phosphate (R01641, EC 2.2.1.1). Catalysed by transketolase: CE91St14_13310.
12. D-Ribose 5-phosphate <=> D-Ribulose 5-phosphate (R01056, EC 5.3.1.6). Catalysed by ribose 5-phosphate isomerase B: CE91St14_13300.
13. From the product of step 11: D-Xylulose 5-phosphate => D-Ribulose 5-phosphate. D-Ribulose 5-phosphate <=> D-Xylulose 5-phosphate (R01529, EC 5.1.3.1). Catalysed by ribulose-phosphate 3-epimerase: rpe (CE91St14_03580).
14. D-Ribulose 5-phosphate => D-Ribulose 1,5-bisphosphate. Reaction R01523. No gene is listed for this step.

## Further reactions
  Oxaloacetate => (S)-Malate. (S)-Malate + NAD+ <=> Oxaloacetate + NADH + H+ (R00342, EC 1.1.1.37). Catalysed by malate dehydrogenase: CE91St14_16740, CE91St14_17840.
  Oxaloacetate => Phosphoenolpyruvate. ATP + Oxaloacetate <=> ADP + Phosphoenolpyruvate + CO2 (R00341, EC 4.1.1.49). Catalysed by phosphoenolpyruvate carboxykinase (ATP): pckA (CE91St14_16630).

## Modules complete in this genome
  CAM (Crassulacean acid metabolism), light (M00169)
